Organism: Gossypium arboreum
Source: PlantGSEA

Genes (4):
- Cotton_A_01156
- Cotton_A_03899
- Cotton_A_17213
- Cotton_A_20831

Set: TNF_SIGNALING_PATHWAY
ko04668 TNF signaling pathway
